Pathway: Pyrimidine metabolism - Pseudomonas cannabina pv. alisalensis
KEGG pathway pcab00240
Organism: Pseudomonas cannabina pv. alisalensis (Prokaryotes > Bacteria > other Gammaproteobacteria > Pseudomonas)
Genes are placed on KEGG's reference pathway by orthology. The organism may not use every step.
Class: Metabolism > Nucleotide metabolism

## Pyrimidine deoxyribonucleotide biosynthesis, UDP => dTTP (module M00938, complete in this genome)
(1) UDP => dUDP. dUDP + Thioredoxin disulfide + H2O <=> Thioredoxin + UDP (R02018, EC 1.17.4.1). Catalysed by ribonucleoside-diphosphate reductase alpha chain: JGS08_06155; ribonucleoside-diphosphate reductase beta chain: JGS08_06110.
(2) dUDP <=> dUTP. ATP + dUDP <=> ADP + dUTP (R02331, EC 2.7.4.6). Catalysed by nucleoside-diphosphate kinase: ndk (JGS08_18595).
(3) dUTP => dUMP. dUTP + H2O <=> dUMP + Diphosphate (R02100, EC 3.6.1.23). Catalysed by dUTP diphosphatase: dut (JGS08_00135).
(4) dUMP => dTMP. dUMP + 5,10-Methylenetetrahydrofolate <=> Dihydrofolate + dTMP (R02101, EC 2.1.1.45). Catalysed by thymidylate synthase: JGS08_24850.
(5) dTMP => dTDP. ATP + dTMP <=> ADP + dTDP (R02094, EC 2.7.4.9). Catalysed by dTMP kinase: JGS08_09020.
(6) dTDP <=> dTTP. ATP + dTDP <=> ADP + dTTP (R02093, EC 2.7.4.6). Catalysed by nucleoside-diphosphate kinase: ndk.

## Pyrimidine ribonucleotide biosynthesis, UMP => UDP/UTP,CDP/CTP (module M00052, complete in this genome)
(1) UMP <=> UDP. ATP + UMP <=> ADP + UDP (R00158, EC 2.7.4.22). Catalysed by uridylate kinase: pyrH (JGS08_07635).
(2) UDP <=> UTP. ATP + UDP <=> ADP + UTP (R00156, EC 2.7.4.6). Catalysed by nucleoside-diphosphate kinase: ndk.
(3) UTP => CTP. ATP + UTP + Ammonia <=> ADP + Orthophosphate + CTP (R00571, EC 6.3.4.2). Catalysed by CTP synthase: JGS08_07715. Alternatively: ATP + UTP + L-Glutamine + H2O <=> ADP + Orthophosphate + CTP + L-Glutamate (R00573, EC 6.3.4.2). Catalysed by CTP synthase: JGS08_07715.
(4) CTP <=> CDP. ATP + CDP <=> ADP + CTP (R00570, EC 2.7.4.6). Catalysed by nucleoside-diphosphate kinase: ndk.

## Deoxyribonucleotide biosynthesis, ADP/GDP/CDP/UDP => dATP/dGTP/dCTP/dUTP (module M00053, complete in this genome)
(1) ADP => dADP. dADP + Thioredoxin disulfide + H2O <=> Thioredoxin + ADP (R02017, EC 1.17.4.1). Catalysed by ribonucleoside-diphosphate reductase alpha chain: JGS08_06155; ribonucleoside-diphosphate reductase beta chain: JGS08_06110.
(2) dADP => dATP. ATP + dADP <=> ADP + dATP (R01137, EC 2.7.4.6). Catalysed by nucleoside-diphosphate kinase: ndk.
(3) New starting compound: GDP => dGDP. dGDP + Thioredoxin disulfide + H2O <=> GDP + Thioredoxin (R02019, EC 1.17.4.1). Catalysed by ribonucleoside-diphosphate reductase alpha chain: JGS08_06155; ribonucleoside-diphosphate reductase beta chain: JGS08_06110.
(4) dGDP => dGTP. ATP + dGDP <=> ADP + dGTP (R01857, EC 2.7.4.6). Catalysed by nucleoside-diphosphate kinase: ndk.
(5) New starting compound: CDP => dCDP. dCDP + Thioredoxin disulfide + H2O <=> Thioredoxin + CDP (R02024, EC 1.17.4.1). Catalysed by ribonucleoside-diphosphate reductase alpha chain: JGS08_06155; ribonucleoside-diphosphate reductase beta chain: JGS08_06110.
(6) dCDP <=> dCTP. ATP + dCDP <=> ADP + dCTP (R02326, EC 2.7.4.6). Catalysed by nucleoside-diphosphate kinase: ndk.
(7) New starting compound: UDP => dUDP. Reaction R02018 (JGS08_06155, JGS08_06110), as in step 1 of module M00938.
(8) dUDP <=> dUTP. Reaction R02331 (ndk), as in step 2 of module M00938.

## Pyrimidine degradation, uracil => 3-hydroxypropanoate (module M00939, complete in this genome)
(1) Uracil => (Z)-3-Ureidoacrylate peracid. Uracil + Reduced FMN + Oxygen <=> (Z)-3-Ureidoacrylate peracid + FMN (R09936, EC 1.14.99.46). Catalysed by pyrimidine oxygenase: rutA (JGS08_05410); flavin reductase: rutF (JGS08_05390).
(2) (Z)-3-Ureidoacrylate peracid => (Z)-3-Peroxyaminoacrylate. (Z)-3-Ureidoacrylate peracid + H2O <=> (Z)-3-Peroxyaminoacrylate + Carbamate (R09947, EC 3.5.1.110). Catalysed by ureidoacrylate peracid hydrolase: rutB (JGS08_05405).
(3) (Z)-3-Peroxyaminoacrylate <=> Aminoacrylate (R09982). Catalysed by aminoacrylate peracid reductase: rutC (JGS08_05400).
(4) Aminoacrylate => 3-Oxopropanoate. Aminoacrylate + H2O <=> 3-Oxopropanoate + Ammonia (R09983, EC 3.5.1.-). Catalysed by aminoacrylate hydrolase: rutD (JGS08_05395).
(5) 3-Oxopropanoate => 3-Hydroxypropanoate. 3-Hydroxypropanoate + NADP+ <=> 3-Oxopropanoate + NADPH + H+ (R09289, EC 1.1.1.-). Catalysed by 3-hydroxy acid dehydrogenase / malonic semialdehyde reductase: JGS08_23475.

## De novo pyrimidine biosynthesis, glutamine (+ PRPP) => UMP (module M00051, partly present)
(1) L-Glutamine => Carbamoyl phosphate. 2 ATP + L-Glutamine + HCO3- + H2O <=> 2 ADP + Orthophosphate + L-Glutamate + Carbamoyl phosphate (R00575, EC 6.3.5.5). Catalysed by carbamoyl-phosphate synthase large subunit: carB (JGS08_21935); carbamoyl-phosphate synthase small subunit: carA (JGS08_21940).
(2) Carbamoyl phosphate => N-Carbamoyl-L-aspartate. Carbamoyl phosphate + L-Aspartate <=> Orthophosphate + N-Carbamoyl-L-aspartate (R01397, EC 2.1.3.2). Catalysed by aspartate carbamoyltransferase catalytic subunit: JGS08_24070.
(3) N-Carbamoyl-L-aspartate <=> (S)-Dihydroorotate. (S)-Dihydroorotate + H2O <=> N-Carbamoyl-L-aspartate (R01993, EC 3.5.2.3). Catalysed by dihydroorotase: pyrC (JGS08_20135), JGS08_24075.
(4) (S)-Dihydroorotate <=> Orotate. (S)-Dihydroorotate + Quinone <=> Orotate + Hydroquinone (R01868, EC 1.3.5.2). Catalysed by dihydroorotate dehydrogenase: JGS08_16330.
(5) Orotate + 5-Phospho-alpha-D-ribose 1-diphosphate <=> Orotidine 5'-phosphate. Orotidine 5'-phosphate + Diphosphate <=> Orotate + 5-Phospho-alpha-D-ribose 1-diphosphate (R01870, EC 2.4.2.10). Catalysed by orotate phosphoribosyltransferase: pyrE (JGS08_00155).
(6) Orotidine 5'-phosphate => UMP. Orotidine 5'-phosphate <=> UMP + CO2 (R00965, EC 4.1.1.23). Catalysed by orotidine-5'-phosphate decarboxylase: pyrF (JGS08_17655).

## Further reactions
* 3-Ureidopropionate => beta-Alanine. 3-Ureidopropionate + H2O <=> beta-Alanine + CO2 + Ammonia (R00905, EC 3.5.1.6). Catalysed by beta-ureidopropionase / N-carbamoyl-L-amino-acid hydrolase: JGS08_11740.
* (R)-3-Ureidoisobutyrate => (R)-3-Amino-2-methylpropanoate. (R)-3-Ureidoisobutyrate + H2O <=> (R)-3-Amino-2-methylpropanoate + CO2 + Ammonia (R04666, EC 3.5.1.6). Catalysed by beta-ureidopropionase / N-carbamoyl-L-amino-acid hydrolase: JGS08_11740.
* Uracil => UMP. UMP + Diphosphate <=> Uracil + 5-Phospho-alpha-D-ribose 1-diphosphate (R00966, EC 2.4.2.9). Catalysed by uracil phosphoribosyltransferase: upp (JGS08_05240); pyrimidine operon attenuation protein / uracil phosphoribosyltransferase: pyrR (JGS08_24065).
* UMP => Uridine. UMP + H2O <=> Uridine + Orthophosphate (R00963, EC 3.1.3.5). Catalysed by 5'-nucleotidase: JGS08_16495; 5'/3'-nucleotidase: surE (JGS08_07765).
* UMP => Uracil. UMP + H2O <=> Uracil + D-Ribose 5-phosphate (R12955, EC 3.2.2.10). Catalysed by pyrimidine/purine-5'-nucleotide nucleosidase: JGS08_18205.
* Uridine <=> Uracil. Uridine + Orthophosphate <=> Uracil + alpha-D-Ribose 1-phosphate (R01876, EC 2.4.2.2). Catalysed by purine/pyrimidine-nucleoside phosphorylase: JGS08_17680.
* dUMP => dUDP. ATP + dUMP <=> ADP + dUDP (R02098, EC 2.7.4.9). Catalysed by dTMP kinase: JGS08_09020.
* dUMP => Deoxyuridine. dUMP + H2O <=> Deoxyuridine + Orthophosphate (R02102, EC 3.1.3.5). Catalysed by 5'-nucleotidase: JGS08_16495; 5'/3'-nucleotidase: surE.
* dTMP => Thymidine. dTMP + H2O <=> Thymidine + Orthophosphate (R01569, EC 3.1.3.5). Catalysed by 5'-nucleotidase: JGS08_16495; 5'/3'-nucleotidase: surE.
* dTMP => Thymine. dTMP + H2O <=> Thymine + 2-Deoxy-D-ribose 1-phosphate (R12956, EC 3.2.2.10). Catalysed by pyrimidine/purine-5'-nucleotide nucleosidase: JGS08_18205.
* Thymidine <=> Thymine + 2-Deoxy-D-ribose 1-phosphate. Thymidine + Orthophosphate <=> Thymine + 2-Deoxy-D-ribose 1-phosphate (R01570, EC 2.4.2.2). Catalysed by purine/pyrimidine-nucleoside phosphorylase: JGS08_17680.
* dTTP => dTMP. dTTP + H2O <=> dTMP + Diphosphate (R11323, EC 3.6.1.9, 3.6.1.-). Catalysed by nucleoside triphosphate diphosphatase: mazG (JGS08_06280); nucleoside triphosphate pyrophosphatase: maf (JGS08_21770).
* Ureidoacrylate => Aminoacrylate + Carbamate. Ureidoacrylate + H2O <=> Aminoacrylate + Carbamate (R09980, EC 3.5.1.110). Catalysed by ureidoacrylate peracid hydrolase: rutB.
* UTP => UMP. UTP + H2O <=> UMP + Diphosphate (R00662, EC 3.6.1.9, 3.6.1.-). Catalysed by nucleoside triphosphate diphosphatase: mazG; nucleoside triphosphate pyrophosphatase: maf; UTP pyrophosphatase: JGS08_23930.
* CTP => CMP. CTP + H2O <=> CMP + Diphosphate (R00515, EC 3.6.1.9, 3.6.1.-). Catalysed by nucleoside triphosphate diphosphatase: mazG; nucleoside triphosphate pyrophosphatase: maf.
* CMP => Cytosine. CMP + H2O <=> Cytosine + D-Ribose 5-phosphate (R00510, EC 3.2.2.10). Catalysed by pyrimidine/purine-5'-nucleotide nucleosidase: JGS08_18205.
* Cytosine => Uracil. Cytosine + H2O <=> Uracil + Ammonia (R00974, EC 3.5.4.1). Catalysed by cytosine/creatinine deaminase: JGS08_05815.
* Cytosine <=> Cytidine. Cytidine + Orthophosphate <=> Cytosine + alpha-D-Ribose 1-phosphate (R02296, EC 2.4.2.2). Catalysed by purine/pyrimidine-nucleoside phosphorylase: JGS08_17680.
* CMP => Cytidine. CMP + H2O <=> Cytidine + Orthophosphate (R00511, EC 3.1.3.5). Catalysed by 5'-nucleotidase: JGS08_16495; 5'/3'-nucleotidase: surE.
* CMP <=> CDP. ATP + CMP <=> ADP + CDP (R00512, EC 2.7.4.25). Catalysed by CMP/dCMP kinase: cmk (JGS08_06540).
* dCMP => Deoxycytidine. dCMP + H2O <=> Deoxycytidine + Orthophosphate (R01664, EC 3.1.3.5). Catalysed by 5'-nucleotidase: JGS08_16495; 5'/3'-nucleotidase: surE.
* dCMP <=> dCDP. ATP + dCMP <=> ADP + dCDP (R01665, EC 2.7.4.25). Catalysed by CMP/dCMP kinase: cmk.
* 2'-Deoxy-5-hydroxymethylcytidine-5'-diphosphate => 2'-Deoxy-5-hydroxymethylcytidine-5'-triphosphate. 2'-Deoxy-5-hydroxymethylcytidine-5'-diphosphate + ATP <=> 2'-Deoxy-5-hydroxymethylcytidine-5'-triphosphate + ADP (R00139, EC 2.7.4.6). Catalysed by nucleoside-diphosphate kinase: ndk.
* dCTP => dUTP. dCTP + H2O <=> dUTP + Ammonia (R02325, EC 3.5.4.13). Catalysed by dCTP deaminase: JGS08_20080.
* 5-Methylcytosine => Thymine. 5-Methylcytosine + H2O <=> Thymine + Ammonia (R01411, EC 3.5.4.1). Catalysed by cytosine/creatinine deaminase: JGS08_05815.
* 3'-UMP => Uridine. 3'-UMP + H2O <=> Uridine + Orthophosphate (R01877, EC 3.1.3.6). Catalysed by 5'/3'-nucleotidase: surE.
* 3'-CMP => Cytidine. 3'-CMP + H2O <=> Cytidine + Orthophosphate (R02370, EC 3.1.3.6). Catalysed by 5'/3'-nucleotidase: surE.

## Compounds on the reference map, across all species
UDP; DNA; RNA; CMP; CTP; L-Glutamine; UTP; Urea; beta-Alanine; UMP; Uracil; CDP; 5-Phospho-alpha-D-ribose 1-diphosphate; Carbamoyl phosphate; Thymine; Thymidine; 3-Oxopropanoate; dCMP; Orotate; Uridine; (S)-Dihydroorotate; dTDP; dTMP; dUMP; Cytosine; Malonate; 5,6-Dihydrouracil; N-Carbamoyl-L-aspartate; dCTP; dTTP; dUTP; Cytidine; Deoxyuridine; 2-Deoxy-D-ribose 1-phosphate; dCDP; Barbiturate; Deoxycytidine; 3',5'-Cyclic CMP; 3-Hydroxypropanoate; Orotidine 5'-phosphate; Pseudouridine 5'-phosphate; (R)-3-Amino-2-methylpropanoate; dUDP; 3'-UMP; Carbamate; Pseudouridine; Methylmalonate; 2',3'-Cyclic CMP; 2',3'-Cyclic UMP; 5-Methylcytosine; 3-Ureidopropionate; 5-Hydroxymethyldeoxycytidylate; 5-Methylbarbiturate; 3'-CMP; P1,P4-Bis(5'-uridyl) tetraphosphate; 2'-Deoxy-5-hydroxymethylcytidine-5'-diphosphate; 2'-Deoxy-5-hydroxymethylcytidine-5'-triphosphate; 3-Oxo-3-ureidopropanoate; (Z)-3-Ureidoacrylate peracid; (Z)-3-Peroxyaminoacrylate; Aminoacrylate; Ureidoacrylate; 3-Oxo-3-ureidoisobutyrate; (R)-5,6-Dihydrothymine; (R)-3-Ureidoisobutyrate; 3',5'-Cyclic UMP

## Modules complete in this genome
* Pyrimidine ribonucleotide biosynthesis, UMP => UDP/UTP,CDP/CTP (M00052)
* Deoxyribonucleotide biosynthesis, ADP/GDP/CDP/UDP => dATP/dGTP/dCTP/dUTP (M00053)
* Pyrimidine deoxyribonucleotide biosynthesis, UDP => dTTP (M00938)
* Pyrimidine degradation, uracil => 3-hydroxypropanoate (M00939)

## Related pathways
* Pentose phosphate pathway; Arginine biosynthesis; Alanine, aspartate and glutamate metabolism; Valine, leucine and isoleucine degradation; beta-Alanine metabolism
